# RNA processing > pre-mRNA splicing > U12-type-intron-specific minor spliceosome > U11/U12 small nuclear ribonucleoprotein particle (snRNP) > protein factor (U11/U12-65K)

Organism: Tarenaya hassleriana
Source: MapMan bin assignment (PLAZA 5.0)

Genes assigned to this bin (1):
- THA.LOC104805792

Identifier: 16.2.4.2.4
Parent bin: RNA processing > pre-mRNA splicing > U12-type-intron-specific minor spliceosome > U11/U12 small nuclear ribonucleoprotein particle (snRNP)
